A KEGG organism pathway
Organism: Fervidobacterium riparium (Prokaryotes > Bacteria > Thermotogota > Fervidobacterium)
The steps and any description are KEGG's general ones. This genome's genes are matched to them by orthology.

## Reactions
Hexanoyl-CoA => trans-Hex-2-enoyl-CoA. Hexanoyl-CoA + FAD <=> trans-Hex-2-enoyl-CoA + FADH2 (R04751, EC 1.3.8.1). Catalysed by butyryl-CoA dehydrogenase: IB67_08635.
3-Oxohexanoyl-CoA <=> Butanoyl-CoA + Acetyl-CoA. Acetyl-CoA + Butanoyl-CoA <=> CoA + 3-Oxohexanoyl-CoA (R01177, EC 2.3.1.9). Catalysed by acetyl-CoA C-acetyltransferase: IB67_04585.
Butanoyl-CoA => Crotonoyl-CoA. Butanoyl-CoA + FAD <=> FADH2 + Crotonoyl-CoA (R01175, EC 1.3.8.1). Catalysed by butyryl-CoA dehydrogenase: IB67_08635.
Acetoacetyl-CoA <=> Acetyl-CoA. 2 Acetyl-CoA <=> CoA + Acetoacetyl-CoA (R00238, EC 2.3.1.9). Catalysed by acetyl-CoA C-acetyltransferase: IB67_04585.

Name of this pathway: Fatty acid degradation - Fervidobacterium riparium
KEGG pathway frr00071
Class: Metabolism > Lipid metabolism
